Organism: Triticum turgidum
Source: MapMan bin assignment (PLAZA 5.0)

Genes assigned to this bin (2):
- TRITD5Av1G186770
- TRITD5Bv1G176340

MapMan bin: Vesicle trafficking > post-Golgi trafficking > vesicle tethering > TRAPP-II complex-specific components > component TRAPPC2L
Identifier: 22.3.4.6.3
Parent bin: Vesicle trafficking > post-Golgi trafficking > vesicle tethering > TRAPP-II complex-specific components
